MapMan bin: RNA processing > RNA modification > mRNA methylation > adenosine N6-methylation
Species: Hordeum vulgare
Database: MapMan bin assignment (PLAZA 5.0)
Identifier: 16.5.8.1
Parent bin: RNA processing > RNA modification > mRNA methylation
Child terms with annotated genes: RNA processing > RNA modification > mRNA methylation > adenosine N6-methylation > adenosine N6-methyltransferase complex (4); RNA processing > RNA modification > mRNA methylation > adenosine N6-methylation > E3 ubiquitin ligase (HAKAI) (1)

RNA processing > RNA modification > mRNA methylation > adenosine N6-methylation > adenosine N6-methyltransferase complex (4):
Horvu_MOREX_7H01G484000, Horvu_MOREX_7H01G286300, Horvu_MOREX_4H01G468400, Horvu_MOREX_6H01G387600

RNA processing > RNA modification > mRNA methylation > adenosine N6-methylation > E3 ubiquitin ligase (HAKAI) (1):
- Horvu_MOREX_1H01G274500
